DTTP biosynthesis in Corynebacterium imitans

Class: Pyrimidine metabolism. Proteins placed by automatic annotation (unreviewed entries).

Member: thymidylate synthase (EC 2.1.1.45). Genes: thyA (CIMIT_03380, A0A076NI72)
  dUMP + (6R)-5,10-methylene-5,6,7,8-tetrahydrofolate = 7,8-dihydrofolate + dTMP [RHEA:12104]
Member: thymidylate synthase (FAD) (EC 2.1.1.148). Genes: thyX (CIMIT_07480, A0A076NPV9)
  dUMP + (6R)-5,10-methylene-5,6,7,8-tetrahydrofolate + NADPH + H(+) = dTMP + (6S)-5,6,7,8-tetrahydrofolate + NADP(+) [RHEA:29043]
